1,4-dihydroxy-2-naphthoate biosynthesis in Mycobacterium celatum

Class: Quinol/quinone metabolism. Proteins placed by automatic annotation (unreviewed entries).

Sub-pathway: 1,4-dihydroxy-2-naphthoate from chorismate
Step 2 of 7: 2-succinyl-5-enolpyruvyl-6-hydroxy-3-cyclohexene-1-carboxylic-acid synthase (EC 2.2.1.9). Genes: menD (AWB95_16625, A0A1X1RMK5)
  isochorismate + 2-oxoglutarate + H(+) = 5-enolpyruvoyl-6-hydroxy-2-succinyl-cyclohex-3-ene-1-carboxylate + CO2 [RHEA:25593]
Step 4 of 7: o-succinylbenzoate synthase (EC 4.2.1.113). Genes: menC (AWB95_16650, A0A1X1RMN3)
  (1R,6R)-6-hydroxy-2-succinyl-cyclohexa-2,4-diene-1-carboxylate = 2-succinylbenzoate + H2O [RHEA:10196]
Step 6 of 7: 1,4-dihydroxy-2-naphthoyl-CoA synthase (EC 4.1.3.36). Genes: menB (AWB95_16680, A0A1X1RML1)
  2-succinylbenzoyl-CoA + H(+) = 1,4-dihydroxy-2-naphthoyl-CoA + H2O [RHEA:26562]
